A KEGG organism pathway
Organism: Dialister hominis (Prokaryotes > Bacteria > other Bacillota > Dialister)
Projected from a reference pathway through KEGG orthologs, so not all of it need apply to this organism.

Reaction sequence 1
1) 5-(2-Hydroxyethyl)-4-methylthiazole => 4-Methyl-5-(2-phosphooxyethyl)thiazole. ATP + 5-(2-Hydroxyethyl)-4-methylthiazole <=> ADP + 4-Methyl-5-(2-phosphooxyethyl)thiazole (R04448, EC 2.7.1.50). Catalysed by hydroxyethylthiazole kinase: Dia5BBH33_12230.
2) New starting compound: 4-Amino-5-hydroxymethyl-2-methylpyrimidine => 4-Amino-2-methyl-5-(phosphooxymethyl)pyrimidine. ATP + 4-Amino-5-hydroxymethyl-2-methylpyrimidine <=> ADP + 4-Amino-2-methyl-5-(phosphooxymethyl)pyrimidine (R03471, EC 2.7.1.49). Catalysed by hydroxymethylpyrimidine/phosphomethylpyrimidine kinase: Dia5BBH33_02040.
3) 4-Amino-2-methyl-5-(phosphooxymethyl)pyrimidine => 4-Amino-5-hydroxymethyl-2-methylpyrimidine diphosphate. ATP + 4-Amino-2-methyl-5-(phosphooxymethyl)pyrimidine <=> ADP + 4-Amino-5-hydroxymethyl-2-methylpyrimidine diphosphate (R04509, EC 2.7.4.7). Catalysed by hydroxymethylpyrimidine/phosphomethylpyrimidine kinase: Dia5BBH33_02040.
4) 4-Amino-5-hydroxymethyl-2-methylpyrimidine diphosphate + 4-Methyl-5-(2-phosphooxyethyl)thiazole => Thiamin monophosphate. 4-Amino-5-hydroxymethyl-2-methylpyrimidine diphosphate + 4-Methyl-5-(2-phosphooxyethyl)thiazole <=> Diphosphate + Thiamin monophosphate (R03223, EC 2.5.1.3). Catalysed by thiamine-phosphate pyrophosphorylase: thiE (Dia5BBH33_12220).

Reaction sequence 2 (genes listed for only part of it)
1) Glycine + NAD+ => ADP-5-ethyl-4-methylthiazole-2-carboxylate. Reaction R12026. No gene is listed for this step.
2) ADP-5-ethyl-4-methylthiazole-2-carboxylate => 2-(2-Carboxy-4-methylthiazol-5-yl)ethyl phosphate. Reaction R10711. No gene is listed for this step.
3) New starting compound: Aminoimidazole ribotide => 4-Amino-2-methyl-5-(phosphooxymethyl)pyrimidine. Reaction R03472. No gene is listed for this step.
4) 4-Amino-2-methyl-5-(phosphooxymethyl)pyrimidine => 4-Amino-5-hydroxymethyl-2-methylpyrimidine diphosphate. Reaction R04509 (Dia5BBH33_02040), as in step 3 of reaction sequence 1.
5) 4-Amino-5-hydroxymethyl-2-methylpyrimidine diphosphate + 2-(2-Carboxy-4-methylthiazol-5-yl)ethyl phosphate => Thiamin monophosphate. 4-Amino-5-hydroxymethyl-2-methylpyrimidine diphosphate + 2-(2-Carboxy-4-methylthiazol-5-yl)ethyl phosphate <=> Thiamin monophosphate + Diphosphate + CO2 (R10712, EC 2.5.1.3). Catalysed by thiamine-phosphate pyrophosphorylase: thiE.
6) Thiamin monophosphate => Thiamin diphosphate. ATP + Thiamin monophosphate <=> ADP + Thiamin diphosphate (R00617, EC 2.7.4.16). Catalysed by thiamine-monophosphate kinase: thiL (Dia5BBH33_11220).

Further reactions
- Thiamin monophosphate => Thiamine. Thiamin monophosphate + H2O <=> Thiamine + Orthophosphate (R02135, EC 3.1.3.1, 3.1.3.100). Catalysed by alkaline phosphatase: Dia5BBH33_21730; ribosome biogenesis GTPase / thiamine phosphate phosphatase: rsgA (Dia5BBH33_09130).
- Thiamin diphosphate => Thiamin monophosphate. Thiamin diphosphate + H2O <=> Thiamin monophosphate + Orthophosphate (R00615, EC 3.6.1.-). Catalysed by ribosome biogenesis GTPase / thiamine phosphate phosphatase: rsgA.
- Thiamin diphosphate => Thiamin triphosphate. Thiamin diphosphate + ADP <=> Thiamin triphosphate + AMP (R11319, EC 2.7.4.3). Catalysed by adenylate kinase: adk (Dia5BBH33_14760).

The pathway described above: Thiamine metabolism - Dialister hominis
KEGG pathway dho00730
Class: Metabolism > Metabolism of cofactors and vitamins

Modules complete in this genome
- Thiamine salvage pathway, HMP/HET => TMP (M00899)
